Organism: Brassica rapa
Source: MapMan bin assignment (PLAZA 5.0)

CDC48-NPL4-UFD1 chaperone complex (13):
BraA07t29832Z, BraA03t12415Z, BraA09t41225Z, BraA03t09495Z, BraA01t04278Z, BraA03t11019Z, BraA04t17245Z, BraA09t40084Z, BraA04t17772Z, BraA04t17348Z, BraA03t12753Z, BraA05t22710Z, BraA04t15757Z

Subgroup 2 (38):
BraA01t00312Z, BraA01t00761Z, BraA01t00822Z, BraA01t01258Z, BraA01t01921Z, BraA01t03860Z, BraA01t04064Z, BraA02t05272Z, BraA02t05800Z, BraA02t06355Z, BraA02t08132Z, BraA03t12468Z, BraA03t12964Z, BraA03t13246Z, BraA04t16167Z, BraA04t16807Z, BraA05t20138Z, BraA05t21911Z, BraA06t24382Z, BraA06t24556Z, BraA06t26347Z, BraA06t26741Z, BraA06t27055Z, BraA06t27381Z, BraA07t28185Z,
BraA07t29671Z, BraA07t29922Z, BraA07t30346Z, BraA08t33523Z, BraA08t33909Z, BraA08t34541Z, BraA09t36764Z, BraA09t38174Z, BraA09t40283Z, BraA09t41471Z, BraA10t43733Z, BraA10t44364Z, BraA10t44416Z

Subgroup 3 (3):
BraA04t15751Z, BraA06t25306Z, BraA09t37046Z

Lipid (2):
BraA09t38409Z, BraA03t12125Z

Inner nuclear (5):
BraA04t17339Z BraA01t01291Z BraA03t14002Z BraA08t33165Z BraA03t12181Z

MapMan bin: Protein homeostasis > ubiquitin-proteasome system > membrane-associated protein degradation
Identifier: 19.2.4
Parent bin: Protein homeostasis > ubiquitin-proteasome system
Child terms with annotated genes: Protein homeostasis > ubiquitin-proteasome system > membrane-associated protein degradation > CDC48-NPL4-UFD1 chaperone complex (13); Protein homeostasis > ubiquitin-proteasome system > membrane-associated protein degradation > ER-associated protein degradation (ERAD) (38); Protein homeostasis > ubiquitin-proteasome system > membrane-associated protein degradation > chloroplast-associated protein degradation (CHLORAD) (3); Protein homeostasis > ubiquitin-proteasome system > membrane-associated protein degradation > lipid droplet-associated protein degradation (LDAD) (2); Protein homeostasis > ubiquitin-proteasome system > membrane-associated protein degradation > inner nuclear membrane-associated protein degradation (INMAD) (5)
